One subsystem of 16bestgem Saccharina latissima FEMALE, a genome-scale metabolic model of Saccharina latissima: 3 reactions and 31 genes.

1. ATP:AMP phosphotransferase
   ATP + AMP <=> 2 ADP  (cytosol)
   Genes: (S_latissima_F_contig17_4553_1) or (S_latissima_F_contig1954_5708_1) or (S_latissima_F_contig323_9804_1) or (S_latissima_F_contig850_16389_1) or (S_latissima_F_contig337_10054_1) or (S_latissima_F_contig1737_4778_1) or (S_latissima_F_contig4168_11400_1) or (S_latissima_F_contig869_16547_1) or (S_latissima_F_contig250_7865_1) or (S_latissima_F_contig1141_1172_1) or (S_latissima_F_contig664_14403_1) or (S_latissima_F_contig879_16649_1) or (S_latissima_F_contig337_10054_1 and S_latissima_F_contig337_10053_1) or (S_latissima_F_contig110_871_1) or (S_latissima_F_contig274_8543_1) or (S_latissima_F_contig440_11779_1 and S_latissima_F_contig318_9668_1) or (S_latissima_F_contig198_5826_1) or (S_latissima_F_contig154_3792_1) or (S_latissima_F_contig1277_2086_1) or (S_latissima_F_contig318_9668_1) or (S_latissima_F_contig440_11779_1) or (S_latissima_F_contig337_10053_1) or (S_latissima_F_contig474_12256_1) or (S_latissima_F_contig780_15675_1) or (S_latissima_F_contig2547_7980_1) or (S_latissima_F_contig631_14132_1) or (S_latissima_F_contig65_14276_1) or (S_latissima_F_contig850_16388_1)

2. IMP:L-aspartate ligase (GDP-forming)
   IMP + L-aspartate + GTP => N6-(1,2-dicarboxyethyl)AMP + phosphate + GDP + 2 H+  (cytosol)
   Genes: S_latissima_F_contig1900_5503_1

3. N6-(1,2-Dicarboxyethyl)AMP AMP-lyase
   N6-(1,2-dicarboxyethyl)AMP => AMP + fumarate  (cytosol)
   Genes: (S_latissima_F_contig788_15759_1) or (S_latissima_F_contig788_15758_1 and S_latissima_F_contig788_15756_1 and S_latissima_F_contig788_15757_1) or (S_latissima_F_contig788_15756_1 and S_latissima_F_contig788_15757_1) or (S_latissima_F_contig788_15756_1)

Subsystem: adenosine ribonucleotides de novo biosynthesis